FMN biosynthesis in Prevotella corporis

Class: Cofactor biosynthesis. Proteins placed by automatic annotation (unreviewed entries).

Sub-pathway: FMN from riboflavin (ATP route)
Step 1 of 1: riboflavin kinase (EC 2.7.1.26); FAD synthase (EC 2.7.7.2). Genes: HMPREF3226_01447 (A0A133Q7G2)
  riboflavin + ATP = FMN + ADP + H(+) [RHEA:14357]
  FMN + ATP + H(+) = FAD + diphosphate [RHEA:17237]
